Organism: Marinobacter antarcticus. Proteins placed by automatic annotation (unreviewed entries).

Member: 3-deoxy-8-phosphooctulonate synthase (EC 2.5.1.55). Genes: kdsA (SAMN05216369_2334, A0A1M6TPM9)
  D-arabinose 5-phosphate + phosphoenolpyruvate + H2O = 3-deoxy-alpha-D-manno-2-octulosonate-8-phosphate + phosphate [RHEA:14053]
Member: Kdo2-lipid IVA acyltransferase (EC 2.3.1.241). Genes: lpxL (SAMN05216369_3410, A0A1M6VYP5)
  an alpha-Kdo-(2->4)-alpha-Kdo-(2->6)-lipid IVA + a fatty acyl-[ACP] = an alpha-Kdo-(2->4)-alpha-Kdo-(2->6)-(acyl)-lipid IVA + holo-[ACP] [RHEA:69396]

Pathway: lipopolysaccharide biosynthesis (bacterial outer membrane biogenesis) in Marinobacter antarcticus.
